Protein lipoylation via endogenous pathway in Amphiplicatus metriothermophilus

Class: Protein modification. Proteins placed by automatic annotation (unreviewed entries).

Sub-pathway: protein N(6)-(lipoyl)lysine from octanoyl-[acyl-carrier-protein]
Step 1 of 2: lipoyl(octanoyl) transferase (EC 2.3.1.181). Genes: lipB (SAMN06297382_1155, A0A239PPY3)
  octanoyl-[ACP] + L-lysyl-[protein] = N(6)-octanoyl-L-lysyl-[protein] + holo-[ACP] + H(+) [RHEA:17665]
Step 2 of 2: lipoyl synthase (EC 2.8.1.8). Genes: lipA (SAMN06297382_2448, A0A239PXP4)
  [[Fe-S] cluster scaffold protein carrying a second [4Fe-4S](2+) cluster] + N(6)-octanoyl-L-lysyl-[protein] + 2 oxidized [2Fe-2S]-[ferredoxin] + 2 S-adenosyl-L-methionine + 4 H(+) = [[Fe-S] cluster scaffold protein] + N(6)-[(R)-dihydrolipoyl]-L-lysyl-[protein] + 4 Fe(3+) + 2 hydrogen sulfide + 2 5'-deoxyadenosine + 2 L-methionine + 2 reduced [2Fe-2S]-[ferredoxin] [RHEA:16585]
